A KEGG organism pathway
Organism: Mycolicibacterium crocinum (Prokaryotes > Bacteria > Actinomycetota > Mycolicibacterium)
Genes are placed on KEGG's reference pathway by orthology. The organism may not use every step.

## Reaction sequence 1
1. Pimeloyl-[acyl-carrier protein] => 8-Amino-7-oxononanoate. Pimeloyl-[acyl-carrier protein] + L-Alanine <=> 8-Amino-7-oxononanoate + Acyl-carrier protein + CO2 (R10124, EC 2.3.1.47). Catalysed by 8-amino-7-oxononanoate synthase: MI149_14560.
2. New starting compound: Pimeloyl-CoA => 8-Amino-7-oxononanoate. Pimeloyl-CoA + L-Alanine <=> 8-Amino-7-oxononanoate + CoA + CO2 (R03210, EC 2.3.1.47). Catalysed by 8-amino-7-oxononanoate synthase: MI149_14560.
3. 8-Amino-7-oxononanoate => 7,8-Diaminononanoate. S-Adenosyl-L-methionine + 8-Amino-7-oxononanoate <=> S-Adenosyl-4-methylthio-2-oxobutanoate + 7,8-Diaminononanoate (R03231, EC 2.6.1.62). Catalysed by adenosylmethionine---8-amino-7-oxononanoate aminotransferase: MI149_14555.
4. 7,8-Diaminononanoate => Dethiobiotin. ATP + 7,8-Diaminononanoate + CO2 <=> ADP + Orthophosphate + Dethiobiotin (R03182, EC 6.3.3.3). Catalysed by dethiobiotin synthetase: bioD (MI149_14565).
5. Dethiobiotin => Biotin. Dethiobiotin + Sulfur donor + 2 S-Adenosyl-L-methionine + 2 e- + 2 H+ <=> Biotin + 2 L-Methionine + 2 5'-Deoxyadenosine (R01078, EC 2.8.1.6). Catalysed by biotin synthase: bioB (MI149_14585).

## Further reactions
  3-Ketoglutaryl-[acp] methyl ester => 3-Hydroxyglutaryl-[acp] methyl ester. 3-Ketoglutaryl-[acp] methyl ester + NADPH + H+ <=> 3-Hydroxyglutaryl-[acp] methyl ester + NADP+ (R10116, EC 1.1.1.100). Catalysed by 3-oxoacyl-[acyl-carrier protein] reductase: MI149_24185, MI149_24585, fabG (MI149_24650), fabG (MI149_25210), MI149_26300, MI149_00985, MI149_02165, MI149_00890, MI149_06715, MI149_09665, MI149_15480, MI149_27120.
  3-Ketopimeloyl-[acp] methyl ester => 3-Hydroxypimeloyl-[acp] methyl ester. 3-Ketopimeloyl-[acp] methyl ester + NADPH + H+ <=> 3-Hydroxypimeloyl-[acp] methyl ester + NADP+ (R10120, EC 1.1.1.100). Catalysed by 3-oxoacyl-[acyl-carrier protein] reductase: MI149_24185, MI149_24585, fabG, MI149_26300, MI149_00985, MI149_02165, MI149_00890, MI149_06715, MI149_09665, MI149_15480, MI149_27120.
  8-Amino-7-(carboxyamino)nonanoate => Dethiobiotin. 8-Amino-7-(carboxyamino)nonanoate + ATP <=> Dethiobiotin + ADP + Orthophosphate (R12934, EC 6.3.3.3). Catalysed by dethiobiotin synthetase: bioD.
  Biotin => Biotinyl-5'-AMP. ATP + Biotin <=> Diphosphate + Biotinyl-5'-AMP (R01074, EC 6.3.4.15). Catalysed by BirA family transcriptional regulator, biotin operon repressor / biotin---[acetyl-CoA-carboxylase] ligase: MI149_08360.
  Biotinyl-5'-AMP => Holo-[carboxylase]. Biotinyl-5'-AMP + Apo-[carboxylase] <=> AMP + Holo-[carboxylase] (R05145, EC 6.3.4.15). Catalysed by BirA family transcriptional regulator, biotin operon repressor / biotin---[acetyl-CoA-carboxylase] ligase: MI149_08360.
  Biotin sulfoxide => Biotin. Biotin sulfoxide + NADPH + H+ <=> Biotin + NADP+ + H2O (R10127, EC 1.-.-.-). Catalysed by biotin/methionine sulfoxide reductase: MI149_12325.

## Compounds on the reference map, across all species
L-Lysine; Urea; Biotin; 7,8-Diaminononanoate; Pimeloyl-CoA; 8-Amino-7-oxononanoate; Malonyl-[acyl-carrier protein]; Biotinyl-CoA; Dethiobiotin; Pimelate; Biocytin; Biotinyl-5'-AMP; Holo-[carboxylase]; Malonyl-[acp] methyl ester; Pimeloyl-[acyl-carrier protein]; Pimeloyl-[acyl-carrier protein] methyl ester; 3-Ketoglutaryl-[acp] methyl ester; 3-Hydroxyglutaryl-[acp] methyl ester; Enoylglutaryl-[acp] methyl ester; Glutaryl-[acp] methyl ester; 3-Ketopimeloyl-[acp] methyl ester; 3-Hydroxypimeloyl-[acp] methyl ester; Enoylpimeloyl-[acp] methyl ester; Bisnorbiotin; Tetranorbiotin; Biotin sulfoxide; Biotin sulfone; Long-chain acyl-[acyl-carrier protein]; 8-Amino-7-(carboxyamino)nonanoate

Name of this pathway: Biotin metabolism - Mycolicibacterium crocinum
KEGG pathway mcro00780
Class: Metabolism > Metabolism of cofactors and vitamins

Biotin (vitamin H or vitamin B7) is the essential cofactor of biotin-dependent carboxylases, such as pyruvate carboxylase and acetyl-CoA carboxylase. Mammals cannot synthesize biotin, while in bacteria, fungi, and plants it is synthesized from pimelate thioester through different pathways. In E. coli and many organisms, pimelate thioester is derived from malonyl-ACP. The pathway starts with the methylation to malonyl-ACP methyl ester, followed by the fatty acid chain elongation cycle to form pimeloyl-ACP methyl ester, which is then demethylated to form pimeloyl-ACP. Pimeloyl-ACP is converted to biotin through the final four steps in the biotin bicyclic ring assembly, which are conserved among biotin-producing organisms. In B. subtilis, biotin is derived from pimeloyl-ACP formed by oxidative cleavage of long-chain acyl-ACPs. Some bacteria synthesize biotin from pimeloyl-CoA derived from pimelate. Biotin is covalently attached to biotin-dependent carboxylase by biotin protein ligase, also known as holocarboxylase synthase in mammals, to form an active holocarboxylase. After degradation of the biotinylated carboxylase into biocytin, it is further degraded by biotinidase to release free biotin, which is recycled in holocarboxylase synthesis. Biotin is catabolized by beta-oxidation of the valeric acid side chain or oxidation of sulfur in the heterocyclic ring.

## Modules complete in this genome
  Biotin biosynthesis, pimeloyl-ACP/CoA => biotin (M00123)

## Related pathways
  Fatty acid biosynthesis; Lysine degradation
